CTP biosynthesis via de novo pathway in Sphaerulina musiva SO2202

Class: Pyrimidine metabolism. Proteins placed by automatic annotation (unreviewed entries).

Sub-pathway: CTP from UDP
Step 2 of 2: CTP synthase (glutamine hydrolyzing) (EC 6.3.4.2). Genes: SEPMUDRAFT_148539 (M3B038)
  UTP + L-glutamine + ATP + H2O = CTP + L-glutamate + ADP + phosphate + 2 H(+) [RHEA:26426]
